D-ribose degradation in Pseudodonghicola xiamenensis

Class: Carbohydrate metabolism. Proteins placed by automatic annotation (unreviewed entries).

Sub-pathway: D-ribose 5-phosphate from beta-D-ribopyranose
Step 2 of 2: ribokinase (EC 2.7.1.15). Genes: rbsK (GCM10010961_07850, A0A8J3H5Z4)
  D-ribose + ATP = D-ribose 5-phosphate + ADP + H(+) [RHEA:13697]
